Organism: Leucobacter komagatae. Proteins placed by automatic annotation (unreviewed entries).

Member: cytochrome-c oxidase (EC 7.1.1.9). Genes: SD72_02150 (A0A0D0I1C7), FB468_3228 (A0A542XXZ1), FB468_0407 (A0A542Y2X0)
  4 Fe(II)-[cytochrome c] + O2 + 8 H(+)(in) = 4 Fe(III)-[cytochrome c] + 2 H2O + 4 H(+)(out) [RHEA:11436]

Pathway: oxidative phosphorylation (energy metabolism) in Leucobacter komagatae.
